Citrate cycle (TCA cycle) in unclassified Sutterellaceae (metagenomic species pangenome msp_0984)
Subsystem of Gut microbiome atlas model msp_0984, a genome-scale metabolic model of unclassified Sutterellaceae (metagenomic species pangenome msp_0984). It holds 4 reactions.
The model file names no subsystems; reactions are grouped by the subsystem or pathway that their identifiers have in BiGG, VMH, KEGG or MetaCyc, so a group may be only a fragment of its pathway.

reaction | equation | compartment | EC | gene rule | PMID
rxn00799: (S)-Malate hydro-lyase | L-Malate <=> H2O + Fumarate | cytosol | 4.2.1.2 | - | -
rxn06109: Succinate:ubiquinone oxidoreductase | Succinate + Q <=> Fumarate + QH2 | cytosol | 1.3.5.1 | - | -
rxn00974: citrate hydro-lyase | Citrate <=> H2O + cis-Aconitate | cytosol | 4.2.1.3, 4.2.1.4 | - | -
rxn01388: isocitrate hydro-lyase | Isocitrate <=> H2O + cis-Aconitate | cytosol | 4.2.1.3 | - | -